A KEGG organism pathway
Organism: Pseudogemmatithrix spongiicola (Prokaryotes > Bacteria > Gemmatimonadota > Pseudogemmatithrix)
Genes are placed on KEGG's reference pathway by orthology. The organism may not use every step.
Only part of this genome's gene assignments is listed here.

Reactions
- 3-Chloro-2-methyldienelactone => 3-Chloro-2-methylmaleylacetate. 3-Chloro-2-methyldienelactone + H2O <=> 3-Chloro-2-methylmaleylacetate (R09220, EC 3.1.1.45). Catalysed by carboxymethylenebutenolidase: Strain318_000026.
- 2-Chloro-5-methyl-cis-dienelactone => 2-Chloro-5-methylmaleylacetate. 2-Chloro-5-methyl-cis-dienelactone + H2O <=> 2-Chloro-5-methylmaleylacetate (R09222, EC 3.1.1.45). Catalysed by carboxymethylenebutenolidase: Strain318_000026.

This pathway is Toluene degradation - Pseudogemmatithrix spongiicola.
KEGG pathway pspc00623
Class: Metabolism > Xenobiotics biodegradation and metabolism
